Molybdopterin biosynthesis in Marinobacter flavimaris

Class: Cofactor biosynthesis. Proteins placed by automatic annotation (unreviewed entries).

Member: molybdopterin synthase (EC 2.8.1.12). Genes: DXI23_17580 (A0A3D8GZ96)
  2 [molybdopterin-synthase sulfur-carrier protein]-C-terminal-Gly-aminoethanethioate + cyclic pyranopterin phosphate + H2O = molybdopterin + 2 [molybdopterin-synthase sulfur-carrier protein]-C-terminal Gly-Gly + 2 H(+) [RHEA:26333]
Member: molybdopterin molybdotransferase (EC 2.10.1.1). Genes: DXI23_17590 (A0A3D8GYK1), DXI23_07670 (A0A3D8H3F9)
  adenylyl-molybdopterin + molybdate = Mo-molybdopterin + AMP + H(+) [RHEA:35047]
Member: GTP 3',8-cyclase (EC 4.1.99.22). Genes: moaA (DXI23_10735, A0A3D8H3I0)
  GTP + AH2 + S-adenosyl-L-methionine = (8S)-3',8-cyclo-7,8-dihydroguanosine 5'-triphosphate + 5'-deoxyadenosine + L-methionine + A + H(+) [RHEA:49576]
Member: cyclic pyranopterin monophosphate synthase (EC 4.6.1.17). Genes: moaC (DXI23_18545, A0A3D8GZ11)
  (8S)-3',8-cyclo-7,8-dihydroguanosine 5'-triphosphate = cyclic pyranopterin phosphate + diphosphate [RHEA:49580]
Other members. Genes: moaB (DXI23_17595, A0A3D8GYH5), DXI23_17585 (A0A3D8GYN2)
